Spermidine biosynthesis in Roseovarius bejariae

Class: Amine and polyamine biosynthesis. Proteins placed by automatic annotation (unreviewed entries).

Sub-pathway: spermidine from putrescine
Step 1 of 1: spermidine synthase (EC 2.5.1.16). Genes: speE (FDP25_04255, A0A844CRL8)
  S-adenosyl 3-(methylsulfanyl)propylamine + putrescine = S-methyl-5'-thioadenosine + spermidine + H(+) [RHEA:12721]
